Selenocysteinyl-tRNA(Sec) biosynthesis in Drosophila pseudoobscura pseudoobscura

Class: Aminoacyl-tRNA biosynthesis. Proteins placed by automatic annotation (unreviewed entries).

Sub-pathway: selenocysteinyl-tRNA(Sec) from L-seryl-tRNA(Sec) (archaeal/eukaryal route)
Step 2 of 2: O-phospho-L-seryl-tRNA(Sec):L-selenocysteinyl-tRNA synthase (EC 2.9.1.2). Genes: SecS (A0A6I8VB83)
  O-phospho-L-seryl-tRNA(Sec) + selenophosphate + H2O = L-selenocysteinyl-tRNA(Sec) + 2 phosphate [RHEA:25041]
